Ncor1
Organism: Mus musculus (translated from human by orthology)
Evidence: text mining, prediction, high-throughput screens or automatic expansion of pathway diagrams; not curated as such by hand
Identifier: Q60974
Protein name: Nuclear receptor corepressor 1

Text-mined or predicted regulation:
1. Phosphorylation at Ser158 by Cdk2 [KEA; PMID 17570479]; Mapk14 [KEA; PMID 17570479]
2. Phosphorylation at Ser172 by Cdk2 [KEA; PMID 17570479]
3. Phosphorylation at Ser1459 by Dipk2a [Sparser; PMID 23940660]
4. Phosphorylation at Ser1993 by Cdk2 [KEA; PMID 17570479]; Gsk3b [KEA; PMID 17570479]; Mapk14 [KEA; PMID 17570479]
5. Phosphorylation at Ser2134 by Cdk2 [KEA; PMID 17570479]; Mapk14 [KEA; PMID 17570479]
6. Phosphorylation at Ser2198 by Cdk2 [KEA; PMID 17570479]; Gsk3b [KEA; PMID 17570479]; Mapk14 [KEA; PMID 17570479]
7. Phosphorylation at Ser2449 by Csnk2a2 [RLIMS-P; PMID 22675025]